One subsystem of EMBL GEMs Lactobacillus harbinensis DSM 16991, a genome-scale metabolic model of Lactobacillus harbinensis DSM 16991: 4 reactions and 4 genes.
The model file names no subsystems; reactions are grouped by the subsystem or pathway that their identifiers have in BiGG, VMH, KEGG or MetaCyc, so a group may be only a fragment of its pathway.

1. Beta-glucosidase, EC 3.2.1.74
   H2O + Cellobiose → 2 D-Glucose  (cytosol)
   Genes: WP_051225268.1

2. Beta-glucoside kinase
   ATP + H2O + Cellobiose → ADP + D-Glucose 6-phosphate + D-Glucose + H+  (cytosol)
   Genes: WP_051225224.1

3. Alpha glucosidase, EC 3.2.1.20
   H2O + Maltose → 2 D-Glucose  (cytosol)
   Genes: FMM01_RS08155

4. Maltose phosphorylase, EC 2.4.1.8
   Maltose + Phosphate → D-Glucose + Beta D Glucose 1 phosphate  (cytosol)
   Genes: WP_035440062.1

Subsystem: Starch and sucrose metabolism